CMKLR1
Organism: Homo sapiens
Evidence: text mining, prediction, high-throughput screens or automatic expansion of pathway diagrams; not curated as such by hand
Identifier: Q99788
Protein name: Chemerin-like receptor 1

Text-mined or predicted regulation:
- KLF15 (Krueppel-like factor 15) induces transcription of CMKLR1 [ExTRI, GEREDB; PMID 20663411]
- Transcription factors without a cited paper, each regulates transcription of CMKLR1: ADNP, BHLHE22, EBF1, RUNX3, SPIB, TBX21, TERF2, ZNF24 [ReMap, DoRothEA confidence D]; CTCF, E2F1, EGR1, ESR1, GATA2, HNF4A, TAL1, TFAP2C, ZNF263 [PAZAR, DoRothEA confidence D]; EP300, WRNIP1, ZEB1 [ENCODE-distal]; LYL1 [ARACNe-GTEx, ReMap, DoRothEA confidence C]; SPI1 [ARACNe-GTEx, ENCODE-distal, PAZAR, ReMap, DoRothEA confidence B]; STAT1 [PAZAR, ReMap, DoRothEA confidence B]